Pseudomonas cannabina YM7930

Carbohydrate-active enzymes of this genome, by CAZy family (locus or protein name [GenBank protein]).
Taxonomy ID: 86840
Lineage: cellular organisms; Bacteria; Pseudomonadati; Pseudomonadota; Gammaproteobacteria; Pseudomonadales; Pseudomonadaceae; Pseudomonas; Pseudomonas syringae group
Glycoside Hydrolases (GH) in 37 proteins; GlycosylTransferases (GT) in 42 proteins; Polysaccharide Lyases (PL) in 5 proteins; Carbohydrate Esterases (CE) in 2 proteins; Auxiliary Activitys (AA) in 1 proteins; Carbohydrate-Binding Modules (CBM) in 8 proteins

GH1
  ACKUFS_08495 [XNO63105.1]
GH3
  ACKUFS_05220 [XNO64109.1]
  ACKUFS_06065 (NagZ) [XNO62684.1]
  ACKUFS_07430 [XNO62918.1]
  ACKUFS_16605 (BglX) [XNO59679.1]
  ACKUFS_06730 [XNO62798.1]
GH13
  ACKUFS_07640 [XNO62956.1]
  ACKUFS_08310 (TreS) [XNO63073.1]
  ACKUFS_09390 [XNO63254.1]
  ACKUFS_09385 (TreS) [XNO63253.1]
GH15
  ACKUFS_07685 [XNO62965.1]
GH17+GT2
  ACKUFS_03100 [XNO62157.1]
GH19
  ACKUFS_11280 [XNO63597.1]
  ACKUFS_17690 [XNO59875.1]
  ACKUFS_16275 [XNO59619.1]
GH23
  ACKUFS_12200 [XNO63771.1]
  ACKUFS_05995 [XNO62670.1]
  ACKUFS_02795 (MltF) [XNO62100.1]
  ACKUFS_14500 [XNO59290.1]
GH23+CBM50+CBM50+CBM50
  ACKUFS_05100 [XNO62509.1]
GH24
  ACKUFS_21265 [XNO60519.1]
GH28
  ACKUFS_10105 [XNO63385.1]
GH32
  ACKUFS_26960 [XNO61511.1]
GH39
  ACKUFS_05940 [XNO62659.1]
GH73
  ACKUFS_13700 (FlgJ) [XNO64048.1]
GH77
  ACKUFS_07645 (MalQ) [XNO62957.1]
GH102
  ACKUFS_00215 [XNO61639.1]
GH103
  ACKUFS_03625 [XNO62248.1]
  ACKUFS_18695 (MltB) [XNO60050.1]
  ACKUFS_25670 [XNO61292.1]
GH128
  ACKUFS_07445 [XNO62921.1]
GH186
  ACKUFS_19935 [XNO60277.1]
  ACKUFS_22165 [XNO60674.1]
GHnc
  ACKUFS_03835 [XNO62279.1]
GT1
  ACKUFS_09125 [XNO63207.1]
GT2
  ACKUFS_08550 (ArnC) [XNO63113.1]
  ACKUFS_00500 [XNO64062.1]
  ACKUFS_19510 [XNO60201.1]
  ACKUFS_15175 (Alg8) [XNO59417.1]
  ACKUFS_11800 [XNO63695.1]
  ACKUFS_13680 [XNO64044.1]
  ACKUFS_00590 [XNO61703.1]
  ACKUFS_00555 [XNO61696.1]
  ACKUFS_19930 (MdoH) [XNO60276.1]
GT2+GT2
  ACKUFS_00535 [XNO61692.1]
  ACKUFS_00570 [XNO61699.1]
  ACKUFS_13685 [XNO64045.1]
GT4
  ACKUFS_05935 [XNO62658.1]
  ACKUFS_08485 [XNO63103.1]
  ACKUFS_05930 [XNO62657.1]
  ACKUFS_00995 [XNO61778.1]
  ACKUFS_19545 [XNO60208.1]
  ACKUFS_05945 [XNO62660.1]
GT5
  ACKUFS_07655 (GlgA) [XNO62959.1]
GT9
  ACKUFS_19555 (WaaF) [XNO60210.1]
  ACKUFS_19550 (WaaC) [XNO60209.1]
GT19
  ACKUFS_03220 (LpxB) [XNO62181.1]
GT28
  ACKUFS_17135 (MurG) [XNO59777.1]
GT30
  ACKUFS_19450 (WaaA) [XNO60190.1]
GT35
  ACKUFS_19950 [XNO60280.1]
GT51
  ACKUFS_27455 (MrcB) [XNO61602.1]
  ACKUFS_24100 (MtgA) [XNO61012.1]
  ACKUFS_24285 [XNO64309.1]
  ACKUFS_18815 (PbpC) [XNO60072.1]
GT83
  ACKUFS_08535 (ArnT) [XNO63110.1]
GT104
  ACKUFS_02145 (EarP) [XNO61989.1]
GT119
  ACKUFS_17140 (FtsW) [XNO59778.1]
  ACKUFS_18700 (RodA) [XNO64244.1]
GT121
  ACKUFS_04055 [XNO62320.1]
GTnc
  ACKUFS_01095 [XNO61797.1]
  ACKUFS_07610 [XNO62950.1]
  ACKUFS_19495 [XNO60198.1]
  ACKUFS_09625 [XNO63298.1]
  ACKUFS_22800 (fragment) [XNO60777.1]
  ACKUFS_13820 [XNO59164.1]
PL1
  ACKUFS_15440 [XNO59464.1]
  ACKUFS_16565 [XNO59673.1]
PL5
  ACKUFS_15205 [XNO59423.1]
PL7
  ACKUFS_05585 [XNO64112.1]
  ACKUFS_19615 [XNO60221.1]
CE4
  ACKUFS_05350 (PuuE) [XNO62552.1]
CE11
  ACKUFS_17105 (LpxC) [XNO59771.1]
AA10
  ACKUFS_08185 [XNO64146.1]
CBM48+GH13
  ACKUFS_09380 (GlgB) [XNO63252.1]
  ACKUFS_07650 (TreZ) [XNO62958.1]
  ACKUFS_07630 (GlgX) [XNO62954.1]
CBM50
  ACKUFS_03305 [XNO62196.1]
  ACKUFS_22655 [XNO60751.1]
  ACKUFS_19305 [XNO60165.1]
  ACKUFS_21520 (LysM) [XNO60564.1]